Glycerophospholipid metabolism in Peptoniphilus rhinitidis 1 13
Subsystem of EMBL GEMs Peptoniphilus rhinitidis 1 13, a genome-scale metabolic model of Peptoniphilus rhinitidis 1 13. It holds 73 reactions and 8 genes.
The model file names no subsystems; reactions are grouped by the subsystem or pathway that their identifiers have in BiGG, VMH, KEGG or MetaCyc, so a group may be only a fragment of its pathway.

- 2-Acyl-sn-glycero-3-phosphoethanolamine (n-C12:0) + ATP + Dodecanoate (n-C12:0) -> AMP + Phosphatidylethanolamine (didodecanoyl, n-C12:0) + Diphosphate in the cytosol. 2-acyl-glycerophospho-ethanolamine acyltransferase (n-C12:0), no gene assigned.
- 2-Acyl-sn-glycero-3-phosphoethanolamine (n-C14:0) + ATP + Tetradecanoate (n-C14:0) -> AMP + Phosphatidylethanolamine (ditetradecanoyl, n-C14:0) + Diphosphate in the cytosol. 2-acyl-glycerophospho-ethanolamine acyltransferase (n-C14:0), no gene assigned.
- 2-Acyl-sn-glycero-3-phosphoethanolamine (n-C14:1) + ATP + Tetradecenoate (n-C14:1) -> AMP + Phosphatidylethanolamine (ditetradec-7-enoyl, n-C14:1) + Diphosphate in the cytosol. 2-acyl-glycerophospho-ethanolamine acyltransferase (n-C14:1), no gene assigned.
- 2-Acyl-sn-glycero-3-phosphoethanolamine (n-C16:0) + ATP + Hexadecanoate (n-C16:0) -> AMP + Phosphatidylethanolamine (dihexadecanoyl, n-C16:0) + Diphosphate in the cytosol. 2-acyl-glycerophospho-ethanolamine acyltransferase (n-C16:0) (EC 2.3.1.40), no gene assigned.
- 2-Acyl-sn-glycero-3-phosphoethanolamine (n-C16:1) + ATP + Hexadecenoate (n-C16:1) -> AMP + Phosphatidylethanolamine (dihexadec-9enoyl, n-C16:1) + Diphosphate in the cytosol. 2-acyl-glycerophospho-ethanolamine acyltransferase (n-C16:1), no gene assigned.
- 2-Acyl-sn-glycero-3-phosphoethanolamine (n-C18:1) + ATP + Octadecenoate (n-C18:1) -> AMP + Phosphatidylethanolamine (dioctadec-11-enoyl, n-C18:1) + Diphosphate in the cytosol. 2-acyl-glycerophospho-ethanolamine acyltransferase (n-C18:1), no gene assigned.
- 2-Acyl-sn-glycero-3-phosphoglycerol (n-C14:1) + ATP + Tetradecenoate (n-C14:1) -> AMP + Phosphatidylglycerol (ditetradec-7-enoyl, n-C14:1) + Diphosphate in the cytosol. 2-acyl-glycerophospho-glycerol acyltransferase (n-C14:1), no gene assigned.
- 1,2-Diacyl-sn-glycerol (didodecanoyl, n-C12:0) + ATP -> ADP + H+ + 1,2-didodecanoyl-sn-glycerol 3-phosphate in the cytosol. Diacylglycerol kinase (n-C12:0), encoded by WP_010244786.1 or WP_026038615.1.
- CTP + H+ + 1,2-didodecanoyl-sn-glycerol 3-phosphate -> CDP-1,2-didodecanoylglycerol + Diphosphate in the cytosol. CDP-diacylglycerol synthetase (n-C12:0) (EC 2.7.7.41), encoded by WP_010242398.1.
- CDP-1,2-didodecanoylglycerol + H2O -> CMP + 2 H+ + 1,2-didodecanoyl-sn-glycerol 3-phosphate in the cytosol. CDP-Diacylglycerol pyrophostatase (n-C12:0) (EC 3.6.1.26), no gene assigned.
- CDP-1,2-didodecanoylglycerol + Glycerol 3-phosphate -> CMP + H+ + Phosphatidylglycerophosphate (didodecanoyl, n-C12:0) in the cytosol. Phosphatidylglycerol synthase (n-C12:0) (EC 2.7.8.5), encoded by WP_010242386.1.
- H2O + Phosphatidylglycerophosphate (didodecanoyl, n-C12:0) -> Phosphatidylglycerol (didodecanoyl, n-C12:0) + Phosphate in the cytosol. Phosphatidylglycerol phosphate phosphatase (n-C14:0) (EC 3.1.3.27), no gene assigned.
- 1,2-Diacyl-sn-glycerol (ditetradecanoyl, n-C14:0) + ATP -> ADP + H+ + 1,2-ditetradecanoyl-sn-glycerol 3-phosphate in the cytosol. Diacylglycerol kinase (n-C14:0), encoded by WP_010244786.1 or WP_026038615.1.
- CTP + H+ + 1,2-ditetradecanoyl-sn-glycerol 3-phosphate -> CDP-1,2-ditetradecanoylglycerol + Diphosphate in the cytosol. CDP-diacylglycerol synthetase (n-C14:0) (EC 2.7.7.41), encoded by WP_010242398.1.
- CDP-1,2-ditetradecanoylglycerol + H2O -> CMP + 2 H+ + 1,2-ditetradecanoyl-sn-glycerol 3-phosphate in the cytosol. CDP-Diacylglycerol pyrophostatase (n-C14:0) (EC 3.6.1.26), no gene assigned.
- 1,2-Diacyl-sn-glycerol (dioctadec-11-enoyl, n-C18:1) + ATP -> ADP + H+ + 1,2-dioctadec-11-enoyl-sn-glycerol 3-phosphate in the cytosol. Diacylglycerol kinase (n-C18:1), encoded by WP_010244786.1 or WP_026038615.1.
- CTP + H+ + 1,2-dioctadec-11-enoyl-sn-glycerol 3-phosphate -> CDP-1,2-dioctadec-11-enoylglycerol + Diphosphate in the cytosol. CDP-diacylglycerol synthetase (n-C18:1) (EC 2.7.7.41), encoded by WP_010242398.1.
- CDP-1,2-dioctadec-11-enoylglycerol + Glycerol 3-phosphate -> CMP + H+ + Phosphatidylglycerophosphate (dioctadec-11-enoyl, n-C18:1) in the cytosol. Phosphatidylglycerol synthase (n-C18:1) (EC 2.7.8.5), encoded by WP_010242386.1.
- H2O + Phosphatidylglycerophosphate (dioctadec-11-enoyl, n-C18:1) -> Phosphatidylglycerol (dioctadec-11-enoyl, n-C18:1) + Phosphate in the cytosol. Phosphatidylglycerol phosphate phosphatase (n-C18:1) (EC 3.1.3.27), no gene assigned.
- 2-Acyl-sn-glycero-3-phosphoglycerol (n-C18:0) + H2O -> Glycerophosphoglycerol + H+ + Octadecanoate (n-C18:0) in the cytosol. Lysophospholipase L2 (2-acylglycerophosphoglycerol, n-C18:0), no gene assigned.
- Glycerophosphoglycerol + H2O -> Glycerol + Glycerol 3-phosphate + H+ in the cytosol. Glycerophosphodiester phosphodiesterase (Glycerophosphoglycerol) (EC 3.1.4.46), no gene assigned.
- Dodecanoyl-ACP (n-C12:0ACP) + Glycerol 3-phosphate -> 1-dodecanoyl-sn-glycerol 3-phosphate + Acyl carrier protein in the cytosol. Glycerol-3-phosphate acyltransferase (C12:0) (EC 2.3.1.15), encoded by WP_010242273.1.
- 1-dodecanoyl-sn-glycerol 3-phosphate + Dodecanoyl-ACP (n-C12:0ACP) -> Acyl carrier protein + 1,2-didodecanoyl-sn-glycerol 3-phosphate in the cytosol. 1-tetradecanoyl-sn-glycerol 3-phosphate O-acyltransferase (n-C12:0) (EC 2.3.1.51), no gene assigned.
- Glycerol 3-phosphate + Palmitoyl-ACP (n-C16:0ACP) -> 1-hexadecanoyl-sn-glycerol 3-phosphate + Acyl carrier protein in the cytosol. Glycerol-3-phosphate acyltransferase (C16:0) (EC 2.3.1.15), encoded by WP_010242273.1 or WP_010242342.1.
- 1-hexadecanoyl-sn-glycerol 3-phosphate + Palmitoyl-ACP (n-C16:0ACP) -> Acyl carrier protein + 1,2-dihexadecanoyl-sn-glycerol 3-phosphate in the cytosol. 1-hexadecanoyl-sn-glycerol 3-phosphate O-acyltransferase (n-C16:0) (EC 2.3.1.51), encoded by WP_010242186.1.
- CTP + H+ + 1,2-dihexadecanoyl-sn-glycerol 3-phosphate -> CDP-1,2-dihexadecanoylglycerol + Diphosphate in the cytosol. CDP-diacylglycerol synthetase (n-C16:0) (EC 2.7.7.41), encoded by WP_010242398.1.
- CDP-1,2-dihexadecanoylglycerol + Glycerol 3-phosphate -> CMP + H+ + Phosphatidylglycerophosphate (dihexadecanoyl, n-C16:0) in the cytosol. Phosphatidylglycerol synthase (n-C16:0) (EC 2.7.8.5), encoded by WP_010242386.1.
- H2O + Phosphatidylglycerophosphate (dihexadecanoyl, n-C16:0) -> Phosphatidylglycerol (dihexadecanoyl, n-C16:0) + Phosphate in the cytosol. Phosphatidylglycerol phosphate phosphatase (n-C16:0) (EC 3.1.3.27), no gene assigned.
- H2O + 1,2-dihexadecanoyl-sn-glycerol 3-phosphate -> 1,2-Diacyl-sn-glycerol (dihexadecanoyl, n-C16:0) + Phosphate in the cytosol. Phosphatidate phosphatase (n-C16:0) (EC 3.1.3.4), no gene assigned.
- 1,2-Diacyl-sn-glycerol (dihexadecanoyl, n-C16:0) + ATP -> ADP + H+ + 1,2-dihexadecanoyl-sn-glycerol 3-phosphate in the cytosol. Diacylglycerol kinase (n-C16:0) (EC 2.7.1.107), encoded by WP_010244786.1 or WP_026038615.1.
- Glycerol 3-phosphate + Cis-hexadec-9-enoyl-[acyl-carrier protein] (n-C16:1) -> 1-hexadec-9-enoyl-sn-glycerol 3-phosphate + Acyl carrier protein in the cytosol. Glycerol-3-phosphate acyltransferase (C16:1) (EC 2.3.1.15), encoded by WP_010242273.1 or WP_010242342.1.
- 1-hexadec-9-enoyl-sn-glycerol 3-phosphate + Cis-hexadec-9-enoyl-[acyl-carrier protein] (n-C16:1) -> Acyl carrier protein + 1,2-dihexadec-9-enoyl-sn-glycerol 3-phosphate in the cytosol. 1-hexadec-7-enoyl-sn-glycerol 3-phosphate O-acyltransferase (n-C16:1) (EC 2.3.1.51), encoded by WP_010242186.1.
- CTP + H+ + 1,2-dihexadec-9-enoyl-sn-glycerol 3-phosphate -> CDP-1,2-dihexadec-9-enoylglycerol + Diphosphate in the cytosol. CDP-diacylglycerol synthetase (n-C16:1) (EC 2.7.7.41), encoded by WP_010242398.1.
- CDP-1,2-dihexadec-9-enoylglycerol + Glycerol 3-phosphate -> CMP + H+ + Phosphatidylglycerophosphate (dihexadec-9-enoyl, n-C16:1) in the cytosol. Phosphatidylglycerol synthase (n-C16:1) (EC 2.7.8.5), encoded by WP_010242386.1.
- H2O + Phosphatidylglycerophosphate (dihexadec-9-enoyl, n-C16:1) -> Phosphatidylglycerol (dihexadec-9-enoyl, n-C16:1) + Phosphate in the cytosol. Phosphatidylglycerol phosphate phosphatase (n-C16:1) (EC 3.1.3.27), no gene assigned.
- H2O + 1,2-dihexadec-9-enoyl-sn-glycerol 3-phosphate -> 1,2-Diacyl-sn-glycerol (dihexadec-9-enoyl, n-C16:1) + Phosphate in the cytosol. Phosphatidate phosphatase (n-C16:1), no gene assigned.
- 1,2-Diacyl-sn-glycerol (dihexadec-9-enoyl, n-C16:1) + ATP -> ADP + H+ + 1,2-dihexadec-9-enoyl-sn-glycerol 3-phosphate in the cytosol. Diacylglycerol kinase (n-C16:1), encoded by WP_010244786.1 or WP_026038615.1.
- Glycerol 3-phosphate + Octadecanoyl-ACP (n-C18:0ACP) -> 1-octadecanoyl-sn-glycerol 3-phosphate + Acyl carrier protein in the cytosol. Glycerol-3-phosphate acyltransferase (C18:0) (EC 2.3.1.15), encoded by WP_010242273.1 or WP_010242342.1.
- 1-octadecanoyl-sn-glycerol 3-phosphate + Octadecanoyl-ACP (n-C18:0ACP) -> Acyl carrier protein + 1,2-dioctadecanoyl-sn-glycerol 3-phosphate in the cytosol. 1-octadecanoyl-sn-glycerol 3-phosphate O-acyltransferase (n-C18:0) (EC 2.3.1.51), encoded by WP_010242186.1.
- CTP + H+ + 1,2-dioctadecanoyl-sn-glycerol 3-phosphate -> CDP-1,2-dioctadecanoylglycerol + Diphosphate in the cytosol. CDP-diacylglycerol synthetase (n-C18:0) (EC 2.7.7.41), encoded by WP_010242398.1.
- CDP-1,2-dioctadecanoylglycerol + Glycerol 3-phosphate -> CMP + H+ + Phosphatidylglycerophosphate (dioctadecanoyl, n-C18:0) in the cytosol. Phosphatidylglycerol synthase (n-C18:0) (EC 2.7.8.5), encoded by WP_010242386.1.
- H2O + 1,2-dioctadecanoyl-sn-glycerol 3-phosphate -> 1,2-Diacyl-sn-glycerol (dioctadecanoyl, n-C18:0) + Phosphate in the cytosol. Phosphatidate phosphatase (n-C18:0), no gene assigned.
- 1,2-Diacyl-sn-glycerol (dioctadecanoyl, n-C18:0) + ATP -> ADP + H+ + 1,2-dioctadecanoyl-sn-glycerol 3-phosphate in the cytosol. Diacylglycerol kinase (n-C18:0), encoded by WP_010244786.1 or WP_026038615.1.
- Glycerol 3-phosphate + Cis-octadec-11-enoyl-[acyl-carrier protein] (n-C18:1) -> 1-octadec-11-enoyl-sn-glycerol 3-phosphate + Acyl carrier protein in the cytosol. Glycerol-3-phosphate acyltransferase (C18:1) (EC 2.3.1.15), encoded by WP_010242273.1 or WP_010242342.1.
- 1-octadec-11-enoyl-sn-glycerol 3-phosphate + Cis-octadec-11-enoyl-[acyl-carrier protein] (n-C18:1) -> Acyl carrier protein + 1,2-dioctadec-11-enoyl-sn-glycerol 3-phosphate in the cytosol. 1-octadec-7-enoyl-sn-glycerol 3-phosphate O-acyltransferase (n-C18:1) (EC 2.3.1.51), encoded by WP_010242186.1.
- Glycerol 3-phosphate + NAD+ <-> Dihydroxyacetone phosphate + H+ + NADH in the cytosol. Glycerol-3-phosphate dehydrogenase (NAD) (EC 1.1.1.94), encoded by WP_010242345.1.
- 2-Acyl-sn-glycero-3-phosphoethanolamine (n-C18:0) + ATP + Octadecanoate (n-C18:0) -> AMP + Phosphatidylethanolamine (dioctadecanoyl, n-C18:0) + Diphosphate in the cytosol. 2-acyl-glycerophospho-ethanolamine acyltransferase (n-C18:0) (EC 2.3.1.40), no gene assigned.
- 2-Acyl-sn-glycero-3-phosphoglycerol (n-C18:0) + ATP + Octadecanoate (n-C18:0) -> AMP + Phosphatidylglycerol (dioctadecanoyl, n-C18:0) + Diphosphate in the cytosol. 2-acyl-glycerophospho-glycerol acyltransferase (n-C18:0), no gene assigned.
- H2O + 1,2-didodecanoyl-sn-glycerol 3-phosphate -> 1,2-Diacyl-sn-glycerol (didodecanoyl, n-C12:0) + Phosphate in the periplasm. Phosphatidate phosphatase (periplasmic, n-C12:0), no gene assigned.
- H2O + 1,2-ditetradecanoyl-sn-glycerol 3-phosphate -> 1,2-Diacyl-sn-glycerol (ditetradecanoyl, n-C14:0) + Phosphate in the periplasm. Phosphatidate phosphatase (periplasmic, n-C14:0), no gene assigned.
- H2O + 1,2-dioctadec-11-enoyl-sn-glycerol 3-phosphate -> 1,2-Diacyl-sn-glycerol (dioctadec-11-enoyl, n-C18:1) + Phosphate in the periplasm. Phosphatidate phosphatase (periplasmic, n-C18:1), no gene assigned.
- H2O + Phosphatidylglycerophosphate (didodecanoyl, n-C12:0) -> Phosphatidylglycerol (didodecanoyl, n-C12:0) + Phosphate in the periplasm. Phosphatidylglycerol phosphate phosphatase (periplasm, n-C14:0) (EC 3.1.3.27), no gene assigned.
- H2O + Phosphatidylglycerol (didodecanoyl, n-C12:0) -> 1-Acyl-sn-glycero-3-phosphoglycerol (n-C12:0) + Dodecanoate (n-C12:0) + H+ in the periplasm. Phospholipase A2 (phosphatidylglycerol, n-C12:0) (periplasm), no gene assigned.
- 1-Acyl-sn-glycero-3-phosphoglycerol (n-C12:0) + H2O -> Dodecanoate (n-C12:0) + Glycerophosphoglycerol + H+ in the periplasm. Lysophospholipase L1 (2-acylglycerophosphoglycerol, n-C12:0) (periplasm), no gene assigned.
- H2O + Phosphatidylglycerophosphate (dihexadecanoyl, n-C16:0) -> Phosphatidylglycerol (dihexadecanoyl, n-C16:0) + Phosphate in the periplasm. Phosphatidylglycerol phosphate phosphatase (periplasm, n-C16:0) (EC 3.1.3.27), no gene assigned.
- H2O + Phosphatidylglycerol (dihexadecanoyl, n-C16:0) -> 1-Acyl-sn-glycero-3-phosphoglycerol (n-C16:0) + H+ + Hexadecanoate (n-C16:0) in the periplasm. Phospholipase A2 (phosphatidylglycerol, n-C16:0) (periplasm), no gene assigned.
- 1-Acyl-sn-glycero-3-phosphoglycerol (n-C16:0) + H2O -> Glycerophosphoglycerol + H+ + Hexadecanoate (n-C16:0) in the periplasm. Lysophospholipase L1 (2-acylglycerophosphoglycerol, n-C16:0) (periplasm), no gene assigned.
- H2O + Phosphatidylglycerophosphate (dihexadec-9-enoyl, n-C16:1) -> Phosphatidylglycerol (dihexadec-9-enoyl, n-C16:1) + Phosphate in the periplasm. Phosphatidylglycerol phosphate phosphatase (periplasm, n-C16:1) (EC 3.1.3.27), no gene assigned.
- H2O + Phosphatidylglycerol (dihexadec-9-enoyl, n-C16:1) -> 1-Acyl-sn-glycero-3-phosphoglycerol (n-C16:1) + H+ + Hexadecenoate (n-C16:1) in the periplasm. Phospholipase A2 (phosphatidylglycerol, n-C16:1) (periplasm), no gene assigned.
- 1-Acyl-sn-glycero-3-phosphoglycerol (n-C16:1) + H2O -> Glycerophosphoglycerol + H+ + Hexadecenoate (n-C16:1) in the periplasm. Lysophospholipase L1 (2-acylglycerophosphoglycerol, n-C16:1) (periplasm), no gene assigned.
- H2O + Phosphatidylglycerophosphate (dioctadecanoyl, n-C18:0) -> Phosphatidylglycerol (dioctadecanoyl, n-C18:0) + Phosphate in the periplasm. Phosphatidylglycerol phosphate phosphatase (periplasm, n-C18:0) (EC 3.1.3.27), no gene assigned.
- H2O + Phosphatidylglycerol (dioctadecanoyl, n-C18:0) -> 2-Acyl-sn-glycero-3-phosphoglycerol (n-C18:0) + H+ + Octadecanoate (n-C18:0) in the periplasm. Phospholipase A1 (phosphatidylglycerol, n-C18:0) (periplasm), no gene assigned.
- H2O + Phosphatidylethanolamine (didodecanoyl, n-C12:0) -> 2-Acyl-sn-glycero-3-phosphoethanolamine (n-C12:0) + Dodecanoate (n-C12:0) + H+ in the periplasm. Phospholipase A1 (phosphatidylethanolamine, n-C12:0) (periplasm), no gene assigned.
- H2O + Phosphatidylethanolamine (ditetradecanoyl, n-C14:0) -> 2-Acyl-sn-glycero-3-phosphoethanolamine (n-C14:0) + H+ + Tetradecanoate (n-C14:0) in the periplasm. Phospholipase A1 (phosphatidylethanolamine, n-C14:0) (periplasm), no gene assigned.
- H2O + Phosphatidylethanolamine (ditetradec-7-enoyl, n-C14:1) -> 2-Acyl-sn-glycero-3-phosphoethanolamine (n-C14:1) + H+ + Tetradecenoate (n-C14:1) in the periplasm. Phospholipase A1 (phosphatidylethanolamine, n-C14:1) (periplasm), no gene assigned.
- H2O + Phosphatidylethanolamine (dihexadecanoyl, n-C16:0) -> 2-Acyl-sn-glycero-3-phosphoethanolamine (n-C16:0) + H+ + Hexadecanoate (n-C16:0) in the periplasm. Phospholipase A1 (phosphatidylethanolamine, n-C16:0) (periplasm) (EC 3.1.1.32), no gene assigned.
- H2O + Phosphatidylethanolamine (dihexadec-9enoyl, n-C16:1) -> 2-Acyl-sn-glycero-3-phosphoethanolamine (n-C16:1) + H+ + Hexadecenoate (n-C16:1) in the periplasm. Phospholipase A1 (phosphatidylethanolamine, n-C16:1) (periplasm), no gene assigned.
- H2O + Phosphatidylethanolamine (dioctadecanoyl, n-C18:0) -> 2-Acyl-sn-glycero-3-phosphoethanolamine (n-C18:0) + H+ + Octadecanoate (n-C18:0) in the periplasm. Phospholipase A1 (phosphatidylethanolamine, n-C18:0) (periplasm) (EC 3.1.1.32), no gene assigned.
- H2O + Phosphatidylethanolamine (dioctadec-11-enoyl, n-C18:1) -> 2-Acyl-sn-glycero-3-phosphoethanolamine (n-C18:1) + H+ + Octadecenoate (n-C18:1) in the periplasm. Phospholipase A1 (phosphatidylethanolamine, n-C18:1) (periplasm), no gene assigned.
- H2O + Phosphatidylglycerol (ditetradec-7-enoyl, n-C14:1) -> 2-Acyl-sn-glycero-3-phosphoglycerol (n-C14:1) + H+ + Tetradecenoate (n-C14:1) in the periplasm. Phospholipase A1 (phosphatidylglycerol, n-C14:1) (periplasm), no gene assigned.
- H2O + Phosphatidylglycerol (dioctadec-11-enoyl, n-C18:1) -> 1-Acyl-sn-glycero-3-phosphoglycerol (n-C18:1) + H+ + Octadecenoate (n-C18:1) in the periplasm. Phospholipase A2 (phosphatidylglycerol, n-C18:1) (periplasm), no gene assigned.
- 1-Acyl-sn-glycero-3-phosphoglycerol (n-C18:1) + H2O -> Glycerophosphoglycerol + H+ + Octadecenoate (n-C18:1) in the periplasm. Lysophospholipase L1 (2-acylglycerophosphoglycerol, n-C18:1) (periplasm), no gene assigned.
- 5 H+ + 3 NADH + Sulfite -> 3 H2O + Hydrogen sulfide + 3 NAD+ in the cytosol. Sulfite reductase, no gene assigned.